Purine and Pyrimidine Biosynthesis in Desulfovibrio gracilis DSM 16080
Subsystem of EMBL GEMs Desulfovibrio gracilis DSM 16080, a genome-scale metabolic model of Desulfovibrio gracilis DSM 16080. It holds 22 reactions and 23 genes.
The model file names no subsystems; reactions are grouped by the subsystem or pathway that their identifiers have in BiGG, VMH, KEGG or MetaCyc, so a group may be only a fragment of its pathway.

1. Adenylosuccinate synthase, EC 6.3.4.4
   L-Aspartate + GTP + IMP => N6-(1,2-Dicarboxyethyl)-AMP + GDP + 2 H+ + Phosphate  (cytosol)
   Genes: WP_078718180.1

2. Adenylsuccinate lyase, EC 4.3.2.2
   N6-(1,2-Dicarboxyethyl)-AMP <=> AMP + Fumarate  (cytosol)
   Genes: WP_078717249.1

3. Adenylosuccinate lyase, EC 4.3.2.2
   (S)-2-[5-Amino-1-(5-phospho-D-ribosyl)imidazole-4-carboxamido]succinate <=> 5-Amino-1-(5-Phospho-D-ribosyl)imidazole-4-carboxamide + Fumarate  (cytosol)
   Genes: WP_078717249.1

4. Phosphoribosylaminoimidazolecarboxamide formyltransferase, EC 2.1.2.3
   10-Formyltetrahydrofolate + 5-Amino-1-(5-Phospho-D-ribosyl)imidazole-4-carboxamide <=> 5-Formamido-1-(5-phospho-D-ribosyl)imidazole-4-carboxamide + 5,6,7,8-Tetrahydrofolate  (cytosol)
   Genes: WP_078715610.1

5. IMP cyclohydrolase, EC 3.5.4.10
   H2O + IMP <=> 5-Formamido-1-(5-phospho-D-ribosyl)imidazole-4-carboxamide  (cytosol)
   Genes: WP_078715610.1

6. Phosphoribosylglycinamide formyltransferase, EC 2.1.2.2
   10-Formyltetrahydrofolate + N1-(5-Phospho-D-ribosyl)glycinamide <=> N2-Formyl-N1-(5-phospho-D-ribosyl)glycinamide + H+ + 5,6,7,8-Tetrahydrofolate  (cytosol)
   Genes: WP_078715964.1

7. Phosphoribosylformylglycinamidine synthase, EC 6.3.5.3
   ATP + N2-Formyl-N1-(5-phospho-D-ribosyl)glycinamide + L-Glutamine + H2O => ADP + 2-(Formamido)-N1-(5-phospho-D-ribosyl)acetamidine + L-Glutamate + H+ + Phosphate  (cytosol)
   Genes: WP_078716680.1 and WP_078717238.1

8. Phosphoribosylaminoimidazole synthase, EC 6.3.3.1
   ATP + 2-(Formamido)-N1-(5-phospho-D-ribosyl)acetamidine => ADP + 5-amino-1-(5-phospho-D-ribosyl)imidazole + 2 H+ + Phosphate  (cytosol)
   Genes: WP_078715915.1

9. Phosphoribosylaminoimidazole carboxylase, EC 6.3.4.18
   5-amino-1-(5-phospho-D-ribosyl)imidazole + ATP + Bicarbonate => 5-phosphoribosyl-5-carboxyaminoimidazole + ADP + H+ + Phosphate  (cytosol)
   Genes: WP_078715736.1

10. Phosphoribosylaminoimidazole carboxylase (mutase rxn), EC 5.4.99.18
   5-amino-1-(5-phospho-D-ribosyl)imidazole-4-carboxylate <=> 5-phosphoribosyl-5-carboxyaminoimidazole  (cytosol)
   Genes: WP_078715736.1 or WP_078717682.1

11. Aspartate carbamoyltransferase, EC 2.1.3.2
   L-Aspartate + Carbamoyl phosphate => N-Carbamoyl-L-aspartate + H+ + Phosphate  (cytosol)
   Genes: WP_078718013.1

12. Dihydroorotase, EC 3.5.2.3
   (S)-Dihydroorotate + H2O <=> N-Carbamoyl-L-aspartate + H+  (cytosol)
   Genes: WP_078718014.1

13. CTP synthase (glutamine), EC 6.3.4.2
   ATP + L-Glutamine + H2O + UTP => ADP + CTP + L-Glutamate + 2 H+ + Phosphate  (cytosol)
   Genes: WP_078716681.1

14. Dihydroorotic acid (menaquinone-8)
   (S)-Dihydroorotate + Menaquinone 8 => Menaquinol 8 + Orotate  (cytosol)
   Genes: WP_078716831.1 and WP_078716832.1

15. Orotate phosphoribosyltransferase, EC 2.4.2.10
   Orotidine 5'-phosphate + Diphosphate <=> Orotate + 5-Phospho-alpha-D-ribose 1-diphosphate  (cytosol)
   Genes: WP_078717248.1

16. Glutamine phosphoribosyldiphosphate amidotransferase, EC 2.4.2.14
   L-Glutamine + H2O + 5-Phospho-alpha-D-ribose 1-diphosphate => L-Glutamate + Diphosphate + 5-Phospho-beta-D-ribosylamine  (cytosol)
   Genes: WP_078716837.1

17. Phosphoribosylglycinamide synthase, EC 6.3.4.13
   ATP + Glycine + 5-Phospho-beta-D-ribosylamine <=> ADP + N1-(5-Phospho-D-ribosyl)glycinamide + H+ + Phosphate  (cytosol)
   Genes: WP_078717683.1

18. IMP dehydrogenase, EC 1.1.1.205
   H2O + IMP + Nicotinamide adenine dinucleotide => H+ + Nicotinamide adenine dinucleotide - reduced + Xanthosine 5'-phosphate  (cytosol)
   Genes: WP_078715618.1 or WP_078716754.1 or WP_078716960.1

19. GMP synthase, EC 6.3.5.2
   ATP + Ammonium + Xanthosine 5'-phosphate => AMP + GMP + 2 H+ + Diphosphate  (cytosol)
   Genes: WP_078715617.1

20. GMP synthase, EC 6.3.5.2
   ATP + L-Glutamine + H2O + Xanthosine 5'-phosphate => AMP + L-Glutamate + GMP + 2 H+ + Diphosphate  (cytosol)
   Genes: WP_078715617.1

21. Orotidine-5'-phosphate decarboxylase, EC 4.1.1.23
   H+ + Orotidine 5'-phosphate => CO2 + UMP  (cytosol)
   Genes: WP_078716256.1

22. Phosphoribosylaminoimidazolesuccinocarboxamide synthase, EC 6.3.2.6
   5-amino-1-(5-phospho-D-ribosyl)imidazole-4-carboxylate + L-Aspartate + ATP => (S)-2-[5-Amino-1-(5-phospho-D-ribosyl)imidazole-4-carboxamido]succinate + ADP + H+ + Phosphate  (cytosol)
   Genes: WP_078716617.1

Genes: WP_078717249.1, WP_078718180.1, WP_078715610.1, WP_078715736.1, WP_078717682.1, WP_078718013.1, WP_078716681.1, WP_078716831.1, WP_078716832.1, WP_078718014.1, WP_078715964.1, WP_078716837.1, WP_078715617.1, WP_078715618.1, WP_078716754.1, WP_078716960.1, WP_078716256.1, WP_078717248.1, WP_078717683.1, WP_078715915.1, WP_078716617.1, WP_078716680.1, WP_078717238.1